Purine nucleoside salvage in Cellulomonas hominis

Class: Purine metabolism. Proteins placed by automatic annotation (unreviewed entries).

Member: purine-nucleoside phosphorylase (EC 2.4.2.1). Genes: CHO01_34290 (A0A511FGH8)
  a purine 2'-deoxy-D-ribonucleoside + phosphate = a purine nucleobase + 2-deoxy-alpha-D-ribose 1-phosphate [RHEA:36431]
